Organism: Paraburkholderia aromaticivorans. Proteins placed by automatic annotation (unreviewed entries).

Sub-pathway: 5-aminolevulinate from L-glutamyl-tRNA(Glu)
Step 1 of 2: glutamyl-tRNA reductase (EC 1.2.1.70). Genes: hemA (CJU94_07345, A0A248VGB8)
  (S)-4-amino-5-oxopentanoate + tRNA(Glu) + NADP(+) = L-glutamyl-tRNA(Glu) + NADPH + H(+) [RHEA:12344]
Step 2 of 2: glutamate-1-semialdehyde 2,1-aminomutase (EC 5.4.3.8). Genes: hemL (CJU94_09465, A0A248VH74)
  (S)-4-amino-5-oxopentanoate = 5-aminolevulinate [RHEA:14265]

Sub-pathway: coproporphyrinogen-III from 5-aminolevulinate
Step 1 of 4: porphobilinogen synthase (EC 4.2.1.24). Genes: CJU94_06870 (A0A248VGD4)
  2 5-aminolevulinate = porphobilinogen + 2 H2O + H(+) [RHEA:24064]
Step 2 of 4: hydroxymethylbilane synthase (EC 2.5.1.61). Genes: hemC (CJU94_00850, A0A248VCY5)
  4 porphobilinogen + H2O = hydroxymethylbilane + 4 NH4(+) [RHEA:13185]
Step 4 of 4: uroporphyrinogen decarboxylase (EC 4.1.1.37). Genes: hemE (CJU94_05740, A0A248VGP1)
  uroporphyrinogen III + 4 H(+) = coproporphyrinogen III + 4 CO2 [RHEA:19865]

Sub-pathway: protoporphyrinogen-IX from coproporphyrinogen-III (AdoMet route)
Step 1 of 1: coproporphyrinogen dehydrogenase (EC 1.3.98.3). Genes: hemN (CJU94_09360, A0A248VHR4)
  coproporphyrinogen III + 2 S-adenosyl-L-methionine = protoporphyrinogen IX + 2 5'-deoxyadenosine + 2 L-methionine + 2 CO2 [RHEA:15425]

Sub-pathway: protoporphyrinogen-IX from coproporphyrinogen-III (O2 route)
Step 1 of 1: coproporphyrinogen oxidase (EC 1.3.3.3). Genes: hemF (CJU94_18770, A0A248VLY9)
  coproporphyrinogen III + O2 + 2 H(+) = protoporphyrinogen IX + 2 CO2 + 2 H2O [RHEA:18257]

Sub-pathway: protoporphyrin-IX from protoporphyrinogen-IX
Step 1 of 1. Genes: CJU94_08075 (A0A248VGP3)
  protoporphyrinogen IX + 3 A = protoporphyrin IX + 3 AH2 [RHEA:62000]

Pathway: protoporphyrin-IX biosynthesis (porphyrin-containing compound metabolism) in Paraburkholderia aromaticivorans.
